Folate Metabolism in Thioclava nitratireducens 25B10 4
Subsystem of EMBL GEMs Thioclava nitratireducens 25B10 4, a genome-scale metabolic model of Thioclava nitratireducens 25B10 4. It holds 13 reactions and 15 genes.
The model file names no subsystems; reactions are grouped by the subsystem or pathway that their identifiers have in BiGG, VMH, KEGG or MetaCyc, so a group may be only a fragment of its pathway.

1. Glycolaldehyde dehydrogenase, EC 1.2.1.21
   Glycolaldehyde + H2O + NAD+ -> Glycolate + 2 H+ + NADH  (cytosol)
   Genes: WP_075775451.1 or WP_075776087.1 or WP_077701291.1 or WP_077701387.1

2. 2-amino-4-hydroxy-6-hydroxymethyldihydropteridine diphosphokinase
   ATP + 2 Amino 4 hydroxy 6 hydroxymethyl 7 8 dihydropteridine -> AMP + H+ + 2 Amino 4 hydroxy 6 hydroxymethyl 7 8 dihydropteridine diphosphate  (cytosol)
   Genes: WP_075775404.1

3. Dihydropteroate synthase, EC 2.5.1.15
   4-Aminobenzoate + 2 Amino 4 hydroxy 6 hydroxymethyl 7 8 dihydropteridine diphosphate -> Dihydropteroate + Diphosphate  (cytosol)
   Genes: WP_075775404.1 or WP_075776952.1

4. Methylenetetrahydrofolate dehydrogenase (NADP), EC 1.5.1.5
   5,10-Methylenetetrahydrofolate + NADP+ <-> 5,10-Methenyltetrahydrofolate + NADPH  (cytosol)
   Genes: WP_075775886.1 or WP_075775887.1

5. Methenyltetrahydrofolate cyclohydrolase, EC 3.5.4.9
   H2O + 5,10-Methenyltetrahydrofolate <-> 10-Formyltetrahydrofolate + H+  (cytosol)
   Genes: WP_075775884.1 or WP_075775886.1 or WP_075775887.1

6. Formyltetrahydrofolate deformylase, EC 3.5.1.10
   10-Formyltetrahydrofolate + H2O -> Formate + H+ + 5,6,7,8-Tetrahydrofolate  (cytosol)
   Genes: WP_075776113.1

7. Formate-tetrahydrofolate ligase, EC 6.3.4.3
   ATP + Formate + 5,6,7,8-Tetrahydrofolate -> 10-Formyltetrahydrofolate + ADP + Phosphate  (cytosol)
   Genes: WP_075775884.1 or WP_075775886.1

8. Tetrahydrofolate aminomethyltransferase, EC 2.1.2.10
   H2O + 5,10-Methenyltetrahydrofolate -> 5-Formyltetrahydrofolate + H+  (cytosol)
   Genes: WP_075773940.1

9. Aminomethyltransferase, EC 2.1.2.10
   5-Formyltetrahydrofolate + H+ -> H2O + 5,10-Methenyltetrahydrofolate  (cytosol)
   Genes: WP_075776114.1 or WP_075777266.1

10. 5 formethyltetrahydrofolate cyclo ligase, EC 6.3.3.2
   5-Formyltetrahydrofolate + ATP -> ADP + 5,10-Methenyltetrahydrofolate + Phosphate  (cytosol)
   Genes: WP_075776114.1

11. 5,10-methylenetetrahydrofolate reductase (NADH), EC 1.5.1.20
   2 H+ + 5,10-Methylenetetrahydrofolate + NADH -> 5-Methyltetrahydrofolate + NAD+  (cytosol)
   Genes: WP_075773885.1

12. 5,10-methylenetetrahydrofolate reductase (NADH), EC 1.5.1.20
   H+ + 5,10-Methylenetetrahydrofolate + NADH -> 5-Methyltetrahydrofolate + NAD+  (cytosol)
   Genes: WP_075773885.1

13. 5 10 methylenetetrahydrofolatereductase  NADPH, EC 1.5.1.20
   2 H+ + 5,10-Methylenetetrahydrofolate + NADPH -> 5-Methyltetrahydrofolate + NADP+  (cytosol)
   Genes: WP_075774685.1